Synthesis of DNA

Organism: Humulus lupulus var. lupulus
Source: Plant Reactome R-HLP-9675868; GO: DNA replication (GO:0006260)

Inferred computationally, by protein orthology, from the curated rice pathway; names of forms and residue numbers follow that pathway's proteins.

Part of: S phase
Child pathways:
- DNA replication Initiation (followed by: DNA strand Elongation)
- DNA strand Elongation (followed by: Maturation)
- Maturation

Participating genes (sub-pathways included) (43): HUMLU_pri_000024F.g22.t2, HUMLU_pri_000081F.g47.t1, HUMLU_pri_000120F.g32.t1, HUMLU_pri_000156F.g11.t1, HUMLU_pri_000156F.g132.t1, HUMLU_pri_000156F.g35.t1, HUMLU_pri_000218F.g77.t1, HUMLU_pri_000416F.g11.t2, HUMLU_pri_000473F.g20.t1, HUMLU_pri_000744F.g17.t1, HUMLU_pri_000794F.g13.t1, HUMLU_pri_000842F.g34.t2, HUMLU_pri_000843F.g33.t8, HUMLU_pri_001124F.g2.t1, HUMLU_pri_001420F.g5.t1, HUMLU_pri_001452F.g14.t2, HUMLU_pri_001452F.g15.t1, HUMLU_pri_001541F.g17.t4, HUMLU_pri_001853F.g2.t1, HUMLU_pri_001853F.g4.t1, HUMLU_pri_002223F.g44.t1, HUMLU_pri_002335F.g9.t1, HUMLU_pri_002843F.g4.t1, HUMLU_pri_002869F.g12.t1, HUMLU_pri_003000F.g14.t1, HUMLU_pri_003182F.g3.t2, HUMLU_pri_003182F.g4.t1, HUMLU_pri_003434F.g2.t2, HUMLU_pri_003434F.g5.t1, HUMLU_pri_003834F.g1.t1, HUMLU_pri_003985F.g3.t1, HUMLU_pri_004126F.g3.t1, HUMLU_pri_004296F.g18.t1, HUMLU_pri_004296F.g25.t7, HUMLU_pri_004503F.g2.t1, HUMLU_pri_004655F.g5.t1, HUMLU_pri_005012F.g1.t3, HUMLU_pri_005235F.g11.t1, HUMLU_pri_005911F.g5.t2, HUMLU_pri_006196F.g13.t1, HUMLU_pri_006261F.g4.t1, HUMLU_pri_007442F.g7.t1, HUMLU_pri_009508F.g2.t1